One subsystem of Path2Models BMID000000141450, a genome-scale metabolic model of Alteromonas sp. (strain SN2): 14 reactions and 26 genes.
The model assigns no subsystems; reactions are grouped by the KEGG pathway of their KEGG reaction, so a group may be only a fragment of its pathway. Arrows are two-way because the pipeline did not curate directions.

1. (S)-3-Hydroxybutanoyl-CoA hydro-lyase, EC 4.2.1.-, 4.2.1.116, 4.2.1.17, 4.2.1.55
   H2O + crotonoyl-CoA(4-) <=> (S)-3-hydroxybutanoyl-CoA(4-)  (intracellular)
   Genes: AMBT_RS03315 [ambt_03365] or AMBT_RS04845 [ambt_04880] or fadJ [ambt_12355] or fadB [ambt_15565] or MetaCyc_GHV1_680_MONOMER or MetaCyc_GHV1_989_MONOMER or MetaCyc_GHV1_1144_MONOMER or MetaCyc_GHV1_1547_MONOMER or MetaCyc_GHV1_1808_MONOMER or MetaCyc_GHV1_2061_MONOMER

2. (S)-3-Hydroxybutanoyl-CoA:NAD+ oxidoreductase, EC 1.1.1.157, 1.1.1.211, 1.1.1.35
   H(+) + NADH(2-) + acetoacetyl-CoA(4-) <=> (S)-3-hydroxybutanoyl-CoA(4-) + NAD(+)  (intracellular)
   Genes: AMBT_RS06390 [ambt_06575] or fadJ [ambt_12355] or fadB [ambt_15565]

3. 2-oxoadipate dehydrogenase complex, EC 1.2.1.52, 1.2.4.2, 1.8.1.4, 2.3.1.61
   CoA + 2-oxoadipate(2-) + NAD(+) <=> NADH(2-) + CO(2) + glutaryl-CoA(5-)  (intracellular)
   Genes: sucA [ambt_07575]

4. L-tryptophan:oxygen 2-oxidoreductase (decarboxylating), EC 1.13.12.3
   dioxygen + L-tryptophan zwitterion <=> CO(2) + H2O + indole-3-acetamide  (intracellular)

5. Indole-3-acetamide amidohydrolase, EC 3.5.1.4
   H2O + indole-3-acetamide <=> NH4(+) + indole-3-acetate  (intracellular)
   Genes: AMBT_RS20655 [ambt_21085] or MetaCyc_GHV1_2148_MONOMER or MetaCyc_GHV1_4224_MONOMER

6. Indole-3-acetaldehyde:NAD+ oxidoreductase, EC 1.2.1.3
   H2O + indole-3-acetaldehyde + NAD(+) <=> 2 H(+) + NADH(2-) + indole-3-acetate  (intracellular)
   Genes: exaC [ambt_01100] or AMBT_RS15550 [ambt_15795] or MetaCyc_GHV1_3175_MONOMER

7. 5-Hydroxyindoleacetaldehyde:NAD+ oxidoreductase, EC 1.2.1.3
   2 H(+) + NADH(2-) + (5-hydroxyindol-3-yl)acetate <=> (5-hydroxyindol-3-yl)acetaldehyde + H2O + NAD(+)  (intracellular)
   Genes: exaC [ambt_01100] or AMBT_RS15550 [ambt_15795] or MetaCyc_GHV1_3175_MONOMER

8. 5-hydroxyindoleacetaldehyde:oxygen oxidoreductase, EC 1.2.3.1
   H(+) + (5-hydroxyindol-3-yl)acetate + hydrogen peroxide <=> (5-hydroxyindol-3-yl)acetaldehyde + H2O + dioxygen  (intracellular)
   Genes: exaC [ambt_01100] or AMBT_RS15550 [ambt_15795]

9. R02670, EC 1.11.1.21, 1.11.1.6
   2 H(+) + 2 hydrogen peroxide + 2 superoxide + Cinnavalininate <=> 2 3-hydroxyanthranilate + 4 dioxygen  (intracellular)
   Genes: AMBT_RS00280 [ambt_00245] or AMBT_RS05400 [ambt_05475] or AMBT_RS11735 [ambt_11955] or katG [ambt_00425] or katG [ambt_00900]

10. L-tryptophan:oxygen 2,3-oxidoreductase (decyclizing), EC 1.13.11.11, 1.13.11.52
   dioxygen + L-tryptophan zwitterion <=> N-formyl-L-kynurenine zwitterion  (intracellular)
   Genes: AMBT_RS12760 [ambt_12975]

11. Indole-3-acetamide hydro-lyase, EC 4.2.1.84
   indole-3-acetamide <=> indole-3-acetonitrile + H2O  (intracellular)

12. Acetyl-CoA:acetyl-CoA C-acetyltransferase, EC 2.3.1.16, 2.3.1.9
   CoA + acetoacetyl-CoA(4-) <=> 2 acetyl-CoA(4-)  (intracellular)
   Genes: AMBT_RS06395 [ambt_06580] or AMBT_RS10045 [ambt_10270]

13. R04293
   H2O + quinolinate(2-) <=> cis,cis-2-amino-3-(3-oxoprop-1-enyl)but-2-enedioate  (intracellular)

14. indole-3-ethanol:NADP+ oxidoreductase, EC 1.1.1.-, 1.1.1.191, 1.1.1.2
   H(+) + indole-3-acetaldehyde + NADPH <=> tryptophol + NADP(+)  (intracellular)
   Genes: MetaCyc_GHV1_4025_MONOMER

Subsystem: Tryptophan metabolism